Fatty acids biosynthesis in Thermofilum adornatum 1910b

Genome GCF_000446015.1 (Crenarchaeota); 3 of 15 orthologous groups present.

- FabH, 3-oxoacyl-[acyl-carrier-protein] synthase III (COG0332; EC 2.3.1.41;EC 2.3.1.180): N186_RS09305 (WP_020963572.1, 338 aa)
- FabG, 3-oxoacyl-[acyl-carrier-protein] reductase (COG1028; EC 1.1.1.100): N186_RS00660 (WP_020961832.1, 264 aa), N186_RS08810 (WP_020963469.1, 301 aa), N186_RS09350 (WP_240366739.1, 321 aa)
- PaaJ, Acetyl-CoA acetyltransferase (COG0183; EC 2.3.1.9): N186_RS05180 (WP_020962721.1, 389 aa), N186_RS09355 (WP_020963582.1, 390 aa)
Not found in this genome: AccA (COG0825), AccB (COG0511), AccC (COG0439), AccD (COG0777), FabD (COG0331), FabA (COG0764), FabI (COG0623), FabB (COG0304), FadB (COG1250), CaiD (COG1024), CaiA (COG1960), AcpP (COG0236)
